Murein Biosynthesis in Zhongshania aliphaticivorans SM2
Subsystem of EMBL GEMs Zhongshania aliphaticivorans SM2, a genome-scale metabolic model of Zhongshania aliphaticivorans SM2. It holds 12 reactions and 7 genes.
The model file names no subsystems; reactions are grouped by the subsystem or pathway that their identifiers have in BiGG, VMH, KEGG or MetaCyc, so a group may be only a fragment of its pathway.

1. Murein D,D-carboxypeptidase (murein5p3p) (periplasm), EC 3.4.16.4
   H2O + Two linked disacharide pentapeptide and tripeptide murein units (uncrosslinked, middle of chain) -> D-Alanine + Two linked disacharide tetrapeptide and tripeptide murein units (uncrosslinked, middle of chain)  (periplasm)
   Genes: AZF00_RS15025 [WP_008251728_1]

2. Murein L,D-carboxypeptidase (murein4p3p) (periplasm), EC 3.4.17.13
   H2O + Two linked disacharide tetrapeptide and tripeptide murein units (uncrosslinked, middle of chain) -> D-Alanine + Two linked disacharide tripeptide murein units (uncrosslinked, middle of chain)  (periplasm)

3. Murein polymerizing transglycosylase
   2 Undecaprenyl-diphospho-N-acetylmuramoyl-(N-acetylglucosamine)-L-ala-D-glu-meso-2,6-diaminopimeloyl-D-ala-D-ala [cytosol] -> 2 H+ [cytosol] + 2 Undecaprenyl diphosphate [cytosol] + Two linked disacharide pentapeptide murein units (uncrosslinked, middle of chain) [periplasm]
   Genes: AZF00_RS04270 [WP_008246191_1] or mrcB [WP_081482579_1] or (AZF00_RS04270 [WP_008246191_1] and murJ [WP_008251483_1]) or (murJ [WP_008251483_1] and mrcB [WP_081482579_1])

4. Murein crosslinking transpeptidase 1A:(A2pm->D-ala) (periplasm)
   Two linked disacharide pentapeptide murein units (uncrosslinked, middle of chain) -> D-Alanine + Two disacharide linked murein units, pentapeptide crosslinked tetrapeptide (A2pm->D-ala) (middle of chain)  (periplasm)
   Genes: AZF00_RS04270 [WP_008246191_1] or AZF00_RS14590 [WP_008251593_1] or mrdA [WP_008251732_1] or mrcB [WP_081482579_1]

5. Murein D,D-carboxypeptidase (murein5px4p) (periplasm), EC 3.4.16.4
   H2O + Two disacharide linked murein units, pentapeptide crosslinked tetrapeptide (A2pm->D-ala) (middle of chain) -> D-Alanine + Two disacharide linked murein units, tetrapeptide corsslinked tetrapeptide (A2pm->D-ala) (middle of chain)  (periplasm)
   Genes: AZF00_RS15025 [WP_008251728_1]

6. Murein crosslinking transpeptidase 1B:(A2pm->A2pm) (periplasm)
   Two linked disacharide pentapeptide murein units (uncrosslinked, middle of chain) -> D-Alanyl-D-alanine + Two disacharide linked murein units, pentapeptide corsslinked tripeptide (A2pm->A2pm) (middle of chain)  (periplasm)
   Genes: AZF00_RS04270 [WP_008246191_1] or mrcB [WP_081482579_1]

7. Murein D,D-carboxypeptidase (murein5p5p) (periplasm), EC 3.4.16.4
   H2O + Two linked disacharide pentapeptide murein units (uncrosslinked, middle of chain) -> D-Alanine + Two linked disacharide pentapeptide and tetrapeptide murein units (uncrosslinked, middle of chain)  (periplasm)
   Genes: AZF00_RS15025 [WP_008251728_1]

8. Murein D,D-carboxypeptidase (murein5p4p) (periplasm), EC 3.4.16.4
   H2O + Two linked disacharide pentapeptide and tetrapeptide murein units (uncrosslinked, middle of chain) -> D-Alanine + Two linked disacharide tetrapeptide murein units (uncrosslinked, middle of chain)  (periplasm)
   Genes: AZF00_RS15025 [WP_008251728_1]

9. Murein L,D-carboxypeptidase (murein4p4p) (periplasm), EC 3.4.17.13
   H2O + Two linked disacharide tetrapeptide murein units (uncrosslinked, middle of chain) -> D-Alanine + Two linked disacharide tetrapeptide and tripeptide murein units (uncrosslinked, middle of chain)  (periplasm)

10. Murein polymerizing transglycosylase 2 (three linked units)
   Undecaprenyl-diphospho-N-acetylmuramoyl-(N-acetylglucosamine)-L-ala-D-glu-meso-2,6-diaminopimeloyl-D-ala-D-ala [cytosol] + Two linked disacharide pentapeptide murein units (uncrosslinked, middle of chain) [periplasm] -> H+ [cytosol] + Undecaprenyl diphosphate [cytosol] + Three linked disacharide pentapeptide murein units (uncrosslinked, middle of chain) [periplasm]
   Genes: AZF00_RS04270 [WP_008246191_1] or mtgA [WP_062384648_1] or mrcB [WP_081482579_1] or (AZF00_RS04270 [WP_008246191_1] and murJ [WP_008251483_1]) or (murJ [WP_008251483_1] and mrcB [WP_081482579_1])

11. Murein crosslinking transpeptidase 1A:(A2pm->D-ala) (periplasm)
   Three linked disacharide pentapeptide murein units (uncrosslinked, middle of chain) -> 2 D-Alanine + Three disacharide linked murein units (pentapeptide crosslinked tetrapeptide (A2pm->D-ala) tetrapeptide corsslinked tetrapeptide (A2pm->D-ala)) (middle of chain)  (periplasm)
   Genes: AZF00_RS04270 [WP_008246191_1] or AZF00_RS14590 [WP_008251593_1] or mrdA [WP_008251732_1] or mrcB [WP_081482579_1]

12. Murein D,D-carboxypeptidase (murein5px4px4p) (periplasm), EC 3.4.16.4
   H2O + Three disacharide linked murein units (pentapeptide crosslinked tetrapeptide (A2pm->D-ala) tetrapeptide corsslinked tetrapeptide (A2pm->D-ala)) (middle of chain) -> D-Alanine + Three disacharide linked murein units (tetrapeptide crosslinked tetrapeptide (A2pm->D-ala) & tetrapeptide corsslinked tetrapeptide (A2pm->D-ala)) (middle of chain)  (periplasm)
   Genes: AZF00_RS15025 [WP_008251728_1]